One subsystem of Path2Models BMID000000142356, a genome-scale metabolic model of Streptomyces hygroscopicus subsp. jinggangensis (strain 5008): 10 reactions and 7 genes.
The model assigns no subsystems; reactions are grouped by the KEGG pathway of their KEGG reaction, so a group may be only a fragment of its pathway. Arrows are two-way because the pipeline did not curate directions.

1. 4-carboxymethylenebut-2-en-4-olide lactonohydrolase, EC 3.1.1.45
   H2O + trans-dienelactone <-> H(+) + maleylacetate  (intracellular)
   Genes: SHJG_0344 or SHJG_2057

2. 4-Carboxymethylenebut-2-en-4-olide lactonohydrolase, EC 3.1.1.45
   H2O + 4-carboxylatomethylenebut-2-en-4-olide <-> H(+) + maleylacetate  (intracellular)
   Genes: SHJG_0344 or SHJG_2057

3. Chloroacetic acid halidohydrolase, EC 3.8.1.10, 3.8.1.2, 3.8.1.3, 3.8.1.9
   H(+) + glycolate + Cl(-) <-> chloroacetate + H2O  (intracellular)
   Genes: SHJG_1793 or SHJG_2012

4. 4-carboxymethylenebut-2-en-4-olide lactonohydrolase, EC 3.1.1.45
   H2O + 2,5-dichloro-trans-dienelactone <-> H(+) + 2,5-dichloro-4-oxohex-2-enedioate(2-)  (intracellular)
   Genes: SHJG_0344 or SHJG_2057

5. 2,4-dichlorophenol,NADPH:oxygen oxidoreductase(6-hydroxylating), EC 1.14.13.20
   H2O + 3,5-dichlorocatechol + NADP(+) <-> H(+) + 2,4-dichlorophenol + dioxygen + NADPH  (intracellular)
   Genes: SHJG_8539

6. benzene,NADH:oxygene 1,2-oxidoreductase, EC 1.14.12.3
   H(+) + NADH(2-) + benzene + dioxygen <-> cis-1,2-dihydrobenzene-1,2-diol + NAD(+)  (intracellular)
   Genes: SHJG_2825 or SHJG_3371

7. 4-chlorophenol,NADPH:oxygen oxidoreductase (6-hydroxylating), EC 1.14.13.-, 1.14.13.20
   H2O + 4-chlorocatechol + NADP(+) <-> H(+) + dioxygen + 4-chlorophenol + NADPH  (intracellular)
   Genes: SHJG_8539

8. R05511, EC 3.1.1.45
   H2O + cis-2-chloro-4-carboxylatomethylenebut-2-en-1,4-olide <-> H(+) + 2-chloromaleylacetate  (intracellular)
   Genes: SHJG_0344 or SHJG_2057

9. Protoanemonin lactonohydrolase, EC 3.1.1.45
   H2O + protoanemonin <-> H(+) + cis-Acetylacrylate  (intracellular)
   Genes: SHJG_0344 or SHJG_2057

10. 2,3,5-trichlorodienelactone lactonohydrolase, EC 3.1.1.45
   H2O + 2,3,5-Trichlorodienelactone <-> H(+) + 2,3,5-trichloromaleylacetic acid  (intracellular)
   Genes: SHJG_0344 or SHJG_2057

Genes: SHJG_0344, SHJG_2057, SHJG_1793, SHJG_2012, SHJG_2825, SHJG_3371, SHJG_8539

Subsystem: Chlorocyclohexane and chlorobenzene degradation